Chromatin organisation > DNA methylation > RNA-independent DNA methylation > DNA chromomethylase (CMT)
Cardamine hirsuta, MapMan bin assignment (PLAZA 5.0)

Identifier: 12.5.2.4
Parent bin: Chromatin organisation > DNA methylation > RNA-independent DNA methylation

Genes assigned to this bin (4):
- CARHR062840
- CARHR011650
- CARHR225930
- CARHR073750
